Heme A biosynthesis in Aquisalinus flavus

Class: Porphyrin-containing compound metabolism. Proteins placed by automatic annotation (unreviewed entries).

Sub-pathway: heme A from heme O
Step 1 of 1: heme a synthase (EC 1.17.99.9). Genes: ctaA (GCM10011342_10180, A0A8J2V5K3)
  Fe(II)-heme o + 2 A + H2O = Fe(II)-heme a + 2 AH2 [RHEA:63388]
